Nucleotide Salvage Pathway in Xenorhabdus nematophila AN6 1
Subsystem of EMBL GEMs Xenorhabdus nematophila AN6 1, a genome-scale metabolic model of Xenorhabdus nematophila AN6 1. It holds 126 reactions and 61 genes.
The model file names no subsystems; reactions are grouped by the subsystem or pathway that their identifiers have in BiGG, VMH, KEGG or MetaCyc, so a group may be only a fragment of its pathway.

1. 2',3'-cyclic-nucleotide phosphodiesterase (UMP) (periplasm), EC 3.1.4.16
   2',3'-Cyclic UMP + H2O => 3'-UMP + H+  (periplasm)
   Genes: WP_038251313.1

2. 3'-nucleotidase (UMP) (periplasm), EC 3.1.3.6
   3'-UMP + H2O => Phosphate + Uridine  (periplasm)
   Genes: WP_038251313.1

3. 2',3'-cyclic-nucleotide phosphodiesterase (CMP) (periplasm), EC 3.1.4.16
   2',3'-Cyclic CMP + H2O => 3'-cmp + H+  (periplasm)
   Genes: WP_038251313.1

4. 3'-nucleotidase (CMP) (periplasm), EC 3.1.3.6
   3'-cmp + H2O => Cytidine + Phosphate  (periplasm)
   Genes: WP_038251313.1

5. 2',3'-cyclic-nucleotide phosphodiesterase (AMP) (periplasm), EC 3.1.4.16
   2',3'-Cyclic AMP + H2O => 3'-AMP + H+  (periplasm)
   Genes: WP_038251313.1

6. 3'-nucleotidase (AMP) (periplasm), EC 3.1.3.6
   3'-AMP + H2O => Adenosine + Phosphate  (periplasm)
   Genes: WP_038251313.1

7. 2',3'-cyclic-nucleotide phosphodiesterase (GMP) (periplasm), EC 3.1.4.16
   2',3'-Cyclic GMP + H2O => 3'-GMP + H+  (periplasm)
   Genes: WP_038251313.1

8. 3'-nucleotidase (GMP) (periplasm), EC 3.1.3.6
   3'-GMP + H2O => Guanosine + Phosphate  (periplasm)
   Genes: WP_038251313.1

9. Adenylate kinase, EC 2.7.4.3
   AMP + ATP <=> 2 ADP  (cytosol)
   Genes: WP_010845074.1

10. Adentylate kinase (GTP), EC 2.7.4.4
   AMP + GTP <=> ADP + GDP  (cytosol)
   Genes: WP_010845074.1

11. Adenylate cyclase, EC 4.6.1.1
   ATP => CAMP + Diphosphate  (cytosol)
   Genes: WP_038251053.1

12. 3',5'-cyclic-nucleotide phosphodiesterase, EC 3.1.4.53
   CAMP + H2O => AMP + H+  (cytosol)
   Genes: WP_010847822.1 or WP_013141556.1

13. ADPribose diphosphatase, EC 3.6.1.13
   ADPribose + H2O => AMP + 2 H+ + Alpha-D-Ribose 5-phosphate  (cytosol)
   Genes: WP_010846207.1 or WP_010847823.1

14. Ap4A synthetase, EC 2.7.7
   2 ATP + H+ => P1,P4-Bis(5'-adenosyl) tetraphosphate + Diphosphate  (cytosol)
   Genes: WP_010845487.1

15. Ap4A hydrolase, EC 3.6.1.41
   P1,P4-Bis(5'-adenosyl) tetraphosphate + H2O => 2 ADP + 2 H+  (cytosol)
   Genes: WP_010847811.1

16. ATP amine hydrolysis (spontaneous), EC 3.5.4.18
   ATP + H+ + H2O => ITP + Ammonium  (cytosol)
   Genes: none (spontaneous)

17. Adentylate kinase (ITP)
   AMP + ITP <=> ADP + IDP  (cytosol)
   Genes: WP_010845074.1

18. Nucleoside-triphosphatase (ITP), EC 3.6.1.5
   H2O + ITP => H+ + IDP + Phosphate  (cytosol)
   Genes: WP_010845277.1 or WP_010848010.1

19. Nucleoside triphosphate pyrophosphorylase (itp), EC 3.6.1.8
   H2O + ITP => H+ + IMP + Diphosphate  (cytosol)
   Genes: WP_013184843.1

20. 5'-nucleotidase (IMP), EC 3.1.3.5
   H2O + IMP => Inosine + Phosphate  (cytosol)
   Genes: WP_010845608.1 or WP_010847965.1 or WP_013183577.1

21. Insosine kinase, EC 2.7.1.73
   ATP + Inosine => ADP + H+ + IMP  (cytosol)
   Genes: WP_013183579.1

22. Purine-nucleoside phosphorylase (Inosine), EC 2.4.2.15
   Inosine + Phosphate <=> Hypoxanthine + Alpha-D-Ribose 1-phosphate  (cytosol)
   Genes: WP_010846305.1

23. Hypoxanthine phosphoribosyltransferase (Hypoxanthine), EC 2.4.2.8
   Hypoxanthine + 5-Phospho-alpha-D-ribose 1-diphosphate => IMP + Diphosphate  (cytosol)
   Genes: WP_010845378.1 or WP_013183558.1

24. Purine-nucleoside phosphorylase (Deoxyinosine), EC 2.4.2.4
   Deoxyinosine + Phosphate <=> 2-Deoxy-D-ribose 1-phosphate + Hypoxanthine  (cytosol)
   Genes: WP_010846305.1

25. Deoxyuridine phosphorylase, EC 2.4.2.4
   Deoxyuridine + Phosphate <=> 2-Deoxy-D-ribose 1-phosphate + Uracil  (cytosol)
   Genes: WP_010846305.1 or WP_010846308.1

26. Purine-nucleoside phosphorylase (Deoxyadenosine), EC 2.4.2.1
   Deoxyadenosine + Phosphate <=> 2-Deoxy-D-ribose 1-phosphate + Adenine  (cytosol)
   Genes: WP_010846305.1

27. Purine-nucleoside phosphorylase (Deoxyguanosine), EC 2.4.2.4
   Deoxyguanosine + Phosphate <=> 2-Deoxy-D-ribose 1-phosphate + Guanine  (cytosol)
   Genes: WP_010846305.1

28. Thymidine phosphorylase, EC 2.4.2.4
   Phosphate + Thymidine <=> 2-Deoxy-D-ribose 1-phosphate + Thymine  (cytosol)
   Genes: WP_010846308.1

29. Guanine phosphoribosyltransferase, EC 2.4.2.8
   Guanine + 5-Phospho-alpha-D-ribose 1-diphosphate => GMP + Diphosphate  (cytosol)
   Genes: WP_010845378.1 or WP_013183558.1

30. Guanylate kinase (GMP:ATP), EC 2.7.4.8
   ATP + GMP <=> ADP + GDP  (cytosol)
   Genes: WP_010848450.1

31. 5'-nucleotidase (GMP), EC 3.1.3.5
   GMP + H2O => Guanosine + Phosphate  (cytosol)
   Genes: WP_010845608.1 or WP_010847965.1 or WP_013183577.1

32. Guanosine kinase, EC 2.7.1.73
   ATP + Guanosine => ADP + GMP + H+  (cytosol)
   Genes: WP_013183579.1

33. Purine-nucleoside phosphorylase (Guanosine), EC 2.4.2.15
   Guanosine + Phosphate <=> Guanine + Alpha-D-Ribose 1-phosphate  (cytosol)
   Genes: WP_010846305.1

34. Purine-nucleoside phosphorylase (Adenosine), EC 2.4.2.1
   Adenosine + Phosphate <=> Adenine + Alpha-D-Ribose 1-phosphate  (cytosol)
   Genes: WP_010846305.1

35. Adenine phosphoribosyltransferase, EC 2.4.2.8
   Adenine + 5-Phospho-alpha-D-ribose 1-diphosphate => AMP + Diphosphate  (cytosol)
   Genes: WP_010845069.1

36. Purine-nucleoside phosphorylase (Xanthosine), EC 2.4.2.1
   Phosphate + Xanthosine <=> Alpha-D-Ribose 1-phosphate + Xanthine  (cytosol)
   Genes: WP_010846305.1

37. Pyrimidine-nucleoside phosphorylase (uracil), EC 2.4.2.3
   Phosphate + Uridine <=> Alpha-D-Ribose 1-phosphate + Uracil  (cytosol)
   Genes: WP_013185348.1

38. Uracil phosphoribosyltransferase, EC 2.4.2.9
   5-Phospho-alpha-D-ribose 1-diphosphate + Uracil => Diphosphate + UMP  (cytosol)
   Genes: WP_010847435.1

39. 5'-nucleotidase (UMP), EC 3.1.3.5
   H2O + UMP => Phosphate + Uridine  (cytosol)
   Genes: WP_010845608.1 or WP_010847965.1 or WP_013183262.1 or WP_013183577.1

40. Uridine kinase (GTP:Uridine), EC 2.7.1.48
   GTP + Uridine => GDP + H+ + UMP  (cytosol)
   Genes: WP_010846849.1

41. UMP kinase, EC 2.7.4.4
   ATP + UMP <=> ADP + UDP  (cytosol)
   Genes: WP_010848619.1 or WP_013183922.1

42. Xanthine phosphoribosyltransferase, EC 2.4.2.8
   5-Phospho-alpha-D-ribose 1-diphosphate + Xanthine => Diphosphate + Xanthosine 5'-phosphate  (cytosol)
   Genes: WP_010845378.1

43. 5'-nucleotidase (XMP), EC 3.1.3.5
   H2O + Xanthosine 5'-phosphate => Phosphate + Xanthosine  (cytosol)
   Genes: WP_010845608.1 or WP_010847965.1 or WP_013183577.1

44. Cytosine deaminase, EC 3.5.4.1
   Cytosine + H+ + H2O => Ammonium + Uracil  (cytosol)
   Genes: WP_010847148.1

45. Cytidylate kinase (CMP), EC 2.7.4.25
   ATP + CMP <=> ADP + CDP  (cytosol)
   Genes: WP_013183922.1

46. Nucleoside-diphosphate kinase (ATP:CDP), EC 2.7.4.6
   ATP + CDP <=> ADP + CTP  (cytosol)
   Genes: WP_010845074.1 or WP_010847176.1

47. Nucleoside-triphosphatase (CTP), EC 3.6.1.5
   CTP + H2O => CDP + H+ + Phosphate  (cytosol)
   Genes: WP_010845277.1

48. Ribonucleoside-diphosphate reductase (CDP), EC 1.17.4.1
   CDP + Reduced thioredoxin => DCDP + H2O + Oxidized thioredoxin  (cytosol)
   Genes: WP_038218910.1 or (WP_010846798.1 and WP_013184664.1) or (WP_010846798.1 and WP_013184664.1 and WP_038218910.1)

49. Cytidylate kinase (dCMP), EC 2.7.4.25
   ATP + DCMP <=> ADP + DCDP  (cytosol)
   Genes: WP_013183922.1

50. Nucleoside-diphosphate kinase (ATP:dCDP), EC 2.7.4.6
   ATP + DCDP <=> ADP + DCTP  (cytosol)
   Genes: WP_010845074.1 or WP_010847176.1

51. DCTP deaminase, EC 3.5.4.13
   DCTP + H+ + H2O => DUTP + Ammonium  (cytosol)
   Genes: WP_010846850.1

52. DUTP diphosphatase, EC 3.6.1.23
   DUTP + H2O => DUMP + H+ + Diphosphate  (cytosol)
   Genes: WP_013183139.1

53. 5'-nucleotidase (dUMP), EC 3.1.3.89
   DUMP + H2O => Deoxyuridine + Phosphate  (cytosol)
   Genes: WP_010845608.1 or WP_010846746.1 or WP_013183262.1 or WP_013183577.1

54. Deoxyuridine kinase (ATP:Deoxyuridine), EC 2.7.1.21
   ATP + Deoxyuridine => ADP + DUMP + H+  (cytosol)
   Genes: WP_010846029.1

55. Thymidylate synthase, EC 2.1.1.45
   DUMP + 5,10-Methylenetetrahydrofolate => 7,8-Dihydrofolate + DTMP  (cytosol)
   Genes: WP_013185453.1

56. DTMP kinase, EC 2.7.4.9
   ATP + DTMP <=> ADP + DTDP  (cytosol)
   Genes: WP_010846685.1

57. Nucleoside-diphosphate kinase (ATP:dTDP), EC 2.7.4.6
   ATP + DTDP <=> ADP + DTTP  (cytosol)
   Genes: WP_010845074.1 or WP_010847176.1

58. Nucleoside triphosphate pyrophosphorylase (dttp), EC 3.6.1.19
   DTTP + H2O => DTMP + H+ + Diphosphate  (cytosol)
   Genes: WP_013183538.1

59. 5'-nucleotidase (dTMP), EC 3.1.3.89
   DTMP + H2O => Phosphate + Thymidine  (cytosol)
   Genes: WP_010845608.1 or WP_010846746.1 or WP_013183262.1 or WP_013183577.1

60. Thymidine kinase (ATP:thymidine), EC 2.7.1.21
   ATP + Thymidine => ADP + DTMP + H+  (cytosol)
   Genes: WP_010846029.1

61. Uridylate kinase (dUMP), EC 2.7.4.9
   ATP + DUMP <=> ADP + DUDP  (cytosol)
   Genes: WP_010848619.1

62. Nucleoside-diphosphate kinase (ATP:dUDP), EC 2.7.4.6
   ATP + DUDP <=> ADP + DUTP  (cytosol)
   Genes: WP_010845074.1 or WP_010847176.1

63. Nucleoside triphosphate pyrophosphorylase (dctp), EC 3.6.1.65
   DCTP + H2O => DCMP + H+ + Diphosphate  (cytosol)
   Genes: WP_013183538.1

64. 5'-nucleotidase (dCMP), EC 3.1.3.89
   DCMP + H2O => Deoxycytidine + Phosphate  (cytosol)
   Genes: WP_010845608.1 or WP_010846746.1 or WP_013183577.1

65. Deoxycytidine deaminase, EC 3.5.4.5
   Deoxycytidine + H+ + H2O => Deoxyuridine + Ammonium  (cytosol)
   Genes: WP_013183882.1

66. Nucleoside triphosphate pyrophosphorylase (ctp), EC 3.6.1.8
   CTP + H2O => CMP + H+ + Diphosphate  (cytosol)
   Genes: WP_013183538.1

67. Ribonucleoside triphosphate reductase  CTP, EC 1.17.4.2
   CTP + Reduced thioredoxin => DCTP + H2O + Oxidized thioredoxin  (cytosol)
   Genes: WP_010845188.1

68. Ribonucleoside-triphosphate reductase (CTP) (flavodoxin)
   CTP + Flavodoxin (reduced) - obsolete => DCTP + H2O + Flavodoxin (oxidized) - obsolete  (cytosol)
   Genes: (WP_010845188.1 and WP_013183672.1) or (WP_010845188.1 and WP_013183804.1) or (WP_010845188.1 and WP_013183160.1 and WP_013183308.1 and WP_013183804.1)

69. Ribonucleoside-triphosphate reductase (CTP) (flavodoxin)
   CTP + 2 Flavodoxin reduced + 2 H+ => DCTP + 2 Flavodoxin semi oxidized + H2O  (cytosol)
   Genes: (WP_010845188.1 and WP_013183672.1) or (WP_010845188.1 and WP_013183804.1) or (WP_010845188.1 and WP_013183160.1 and WP_013183308.1 and WP_013183672.1) or (WP_010845188.1 and WP_013183160.1 and WP_013183308.1 and WP_013183804.1)

70. Diguanylate cyclase
   2 GTP => 2 Diphosphate + Cyclic diguanosine monophosphate  (cytosol)
   Genes: WP_010848362.1 or WP_013183640.1 or WP_013184647.1 or WP_013184877.1 or WP_013185662.1 or WP_038219718.1

71. GTP amine hydrolysis (spontaneous)
   GTP + H+ + H2O => Ammonium + XTP  (cytosol)
   Genes: none (spontaneous)

72. Nucleoside triphosphate pyrophosphorylase (xtp), EC 3.6.1.66
   H2O + XTP => H+ + Diphosphate + Xanthosine 5'-phosphate  (cytosol)
   Genes: WP_013184843.1

73. Linear diguanylate phosphodiesterase
   H2O + 5-Phosphoguanylyl(3->5)guanosine => 2 GMP + H+  (cytosol)

74. Malonic semialdehyde reductase, EC 1.1.1.298
   H+ + Malonate semialdehyde + Nicotinamide adenine dinucleotide phosphate - reduced => 3-Hydroxypropanoate + Nicotinamide adenine dinucleotide phosphate  (cytosol)
   Genes: WP_010845858.1

75. Nucleoside-diphosphate kinase (ATP:GDP), EC 2.7.4.6
   ATP + GDP <=> ADP + GTP  (cytosol)
   Genes: WP_010845074.1 or WP_010847176.1

76. Nucleoside-diphosphate kinase (ATP:UDP), EC 2.7.4.6
   ATP + UDP <=> ADP + UTP  (cytosol)
   Genes: WP_010845074.1 or WP_010847176.1

77. Nucleoside triphosphate pyrophosphorylase (utp), EC 3.6.1.8
   H2O + UTP => H+ + Diphosphate + UMP  (cytosol)
   Genes: WP_013183538.1

78. Ribonucleoside triphosphate reductase  UTP, EC 1.17.4.2
   Reduced thioredoxin + UTP => DUTP + H2O + Oxidized thioredoxin  (cytosol)
   Genes: WP_010845188.1

79. Ribonucleoside-triphosphate reductase (UTP) (flavodoxin)
   UTP + Flavodoxin (reduced) - obsolete => DUTP + H2O + Flavodoxin (oxidized) - obsolete  (cytosol)
   Genes: (WP_010845188.1 and WP_013183672.1) or (WP_010845188.1 and WP_013183804.1) or (WP_010845188.1 and WP_013183160.1 and WP_013183308.1 and WP_013183804.1)

80. Ribonucleoside-triphosphate reductase (UTP) (flavodoxin)
   2 Flavodoxin reduced + 2 H+ + UTP => DUTP + 2 Flavodoxin semi oxidized + H2O  (cytosol)
   Genes: (WP_010845188.1 and WP_013183672.1) or (WP_010845188.1 and WP_013183804.1) or (WP_010845188.1 and WP_013183160.1 and WP_013183308.1 and WP_013183672.1) or (WP_010845188.1 and WP_013183160.1 and WP_013183308.1 and WP_013183804.1)

81. Nicotinate-nucleotide adenylyltransferase, EC 2.7.7.18
   ATP + H+ + Nicotinate D-ribonucleotide <=> Deamino-NAD+ + Diphosphate  (cytosol)
   Genes: WP_010848748.1

82. 5'-nucleotidase (XMP), EC 3.1.3.5
   H2O + Xanthosine 5'-phosphate => Phosphate + Xanthosine  (periplasm)
   Genes: WP_013183577.1 or WP_013183929.1

83. 5'-nucleotidase (IMP), EC 3.1.3.5
   H2O + IMP => Inosine + Phosphate  (periplasm)
   Genes: WP_013183577.1 or WP_013183929.1

84. 5'-nucleotidase (dIMP) (periplasm)
   DIMP + H2O => Deoxyinosine + Phosphate  (periplasm)
   Genes: WP_013183577.1 or WP_013183929.1

85. 5'-nucleotidase (dUMP), EC 3.1.3.89
   DUMP + H2O => Deoxyuridine + Phosphate  (periplasm)
   Genes: WP_013183577.1 or WP_013183929.1

86. 5'-nucleotidase (UMP), EC 3.1.3.5
   H2O + UMP => Phosphate + Uridine  (periplasm)
   Genes: WP_013183577.1 or WP_013183929.1

87. 5'-nucleotidase (dCMP), EC 3.1.3.89
   DCMP + H2O => Deoxycytidine + Phosphate  (periplasm)
   Genes: WP_013183577.1 or WP_013183929.1

88. 5'-nucleotidase (CMP), EC 3.1.3.91
   CMP + H2O => Cytidine + Phosphate  (cytosol)
   Genes: WP_010845608.1 or WP_010847965.1 or WP_013183577.1

89. Cytidine deaminase, EC 3.5.4.5
   Cytidine + H+ + H2O => Ammonium + Uridine  (cytosol)
   Genes: WP_013183882.1

90. Cytidine kinase (GTP), EC 2.7.1.48
   Cytidine + GTP => CMP + GDP + H+  (cytosol)
   Genes: WP_010846849.1

91. 5'-nucleotidase (CMP), EC 3.1.3.91
   CMP + H2O => Cytidine + Phosphate  (periplasm)
   Genes: WP_013183577.1 or WP_013183929.1

92. 5'-nucleotidase (dTMP), EC 3.1.3.89
   DTMP + H2O => Phosphate + Thymidine  (periplasm)
   Genes: WP_013183577.1 or WP_013183929.1

93. 5'-nucleotidase (dAMP), EC 3.1.3.89
   DAMP + H2O => Deoxyadenosine + Phosphate  (periplasm)
   Genes: WP_013183577.1 or WP_013183929.1

94. 5'-nucleotidase (AMP), EC 3.1.3.5
   AMP + H2O => Adenosine + Phosphate  (cytosol)
   Genes: WP_010845608.1 or WP_010847965.1 or WP_013183577.1

95. Adenosine deaminase, EC 3.5.4.4
   Adenosine + H+ + H2O => Inosine + Ammonium  (cytosol)
   Genes: WP_013184373.1

96. Adenosine kinase, EC 2.7.1.74
   Adenosine + ATP => ADP + AMP + H+  (cytosol)
   Genes: WP_010845074.1

97. 5'-nucleotidase (AMP), EC 3.1.3.5
   AMP + H2O => Adenosine + Phosphate  (periplasm)
   Genes: WP_013183577.1 or WP_013183929.1

98. 5'-nucleotidase (dGMP), EC 3.1.3.89
   DGMP + H2O => Deoxyguanosine + Phosphate  (periplasm)
   Genes: WP_013183577.1 or WP_013183929.1

99. 5'-nucleotidase (GMP), EC 3.1.3.5
   GMP + H2O => Guanosine + Phosphate  (periplasm)
   Genes: WP_013183577.1 or WP_013183929.1

100. Nucleoside-triphosphatase (GTP), EC 3.6.5.6
   GTP + H2O => GDP + H+ + Phosphate  (cytosol)
   Genes: WP_010845277.1

101. Nucleoside-triphosphatase (GTP) (periplasm), EC 3.6.5.6
   GTP + H2O => GDP + H+ + Phosphate  (periplasm)

102. Nucleoside triphosphate pyrophosphorylase (gtp), EC 3.6.1.8
   GTP + H2O => GMP + H+ + Diphosphate  (cytosol)
   Genes: WP_010845548.1 or WP_010845762.1 or WP_013183538.1

103. Nucleoside triphosphate pyrophosphorylase (atp), EC 3.6.1.8
   ATP + H2O => AMP + H+ + Diphosphate  (cytosol)
   Genes: WP_013183538.1

104. Nucleoside triphosphate tripolyhydrolase
   GTP + H2O => Guanosine + Inorganic triphosphate  (cytosol)
   Genes: WP_010845129.1

105. Ribonucleoside-diphosphate reductase (ADP), EC 1.17.4.1
   ADP + Reduced thioredoxin => DADP + H2O + Oxidized thioredoxin  (cytosol)
   Genes: WP_038218910.1 or (WP_010846798.1 and WP_013184664.1) or (WP_010846798.1 and WP_013184664.1 and WP_038218910.1)

106. Deoxyadenylate kinase, EC 2.7.4.3
   ATP + DAMP <=> ADP + DADP  (cytosol)
   Genes: WP_010845074.1 or WP_013185473.1

107. Nucleoside-diphosphate kinase (ATP:dADP), EC 2.7.4.6
   ATP + DADP <=> ADP + DATP  (cytosol)
   Genes: WP_010845074.1 or WP_010847176.1

108. DATP amine hydrolysis (spontaneous)
   DATP + H+ + H2O => DITP + Ammonium  (cytosol)
   Genes: none (spontaneous)

109. Nucleoside triphosphate pyrophosphorylase (ditp), EC 3.6.1.66
   DITP + H2O => DIMP + H+ + Diphosphate  (cytosol)
   Genes: WP_013184843.1

110. 5'-nucleotidase (dIMP)
   DIMP + H2O => Deoxyinosine + Phosphate  (cytosol)
   Genes: WP_010845608.1 or WP_010846746.1

111. Nucleoside triphosphate pyrophosphorylase (datp), EC 3.6.1.19
   DATP + H2O => DAMP + H+ + Diphosphate  (cytosol)
   Genes: WP_010845712.1 or WP_013183538.1

112. 5'-nucleotidase (dAMP), EC 3.1.3.89
   DAMP + H2O => Deoxyadenosine + Phosphate  (cytosol)
   Genes: WP_010845608.1 or WP_010846746.1 or WP_013183577.1

113. Deoxyadenosine deaminase, EC 3.5.4.4
   Deoxyadenosine + H+ + H2O => Deoxyinosine + Ammonium  (cytosol)
   Genes: WP_013184373.1

114. Ribonucleoside-diphosphate reductase (GDP), EC 1.17.4.1
   GDP + Reduced thioredoxin => DGDP + H2O + Oxidized thioredoxin  (cytosol)
   Genes: WP_038218910.1 or (WP_010846798.1 and WP_013184664.1) or (WP_010846798.1 and WP_013184664.1 and WP_038218910.1)

115. Deoxyguanylate kinase (dGMP:ATP), EC 2.7.4.8
   ATP + DGMP <=> ADP + DGDP  (cytosol)
   Genes: WP_010848450.1

116. Nucleoside-diphosphate kinase (ATP:dGDP), EC 2.7.4.6
   ATP + DGDP <=> ADP + DGTP  (cytosol)
   Genes: WP_010845074.1 or WP_010847176.1

117. Nucleoside triphosphate pyrophosphorylase (dgtp), EC 3.6.1.19
   DGTP + H2O => DGMP + H+ + Diphosphate  (cytosol)
   Genes: WP_010845548.1 or WP_010845762.1 or WP_013183538.1

118. 5'-nucleotidase (dGMP), EC 3.1.3.89
   DGMP + H2O => Deoxyguanosine + Phosphate  (cytosol)
   Genes: WP_010845608.1 or WP_010846746.1 or WP_013183577.1

119. Nucleoside triphosphate tripolyhydrolase, EC 3.1.5.1
   DGTP + H2O => Deoxyguanosine + Inorganic triphosphate  (cytosol)
   Genes: WP_010845129.1

120. Ribonucleoside-diphosphate reductase (UDP), EC 1.17.4.1
   Reduced thioredoxin + UDP => DUDP + H2O + Oxidized thioredoxin  (cytosol)
   Genes: WP_038218910.1 or (WP_010846798.1 and WP_013184664.1) or (WP_010846798.1 and WP_013184664.1 and WP_038218910.1)

121. Ribonucleoside triphosphate reductase  ATP, EC 1.17.4.2
   ATP + Reduced thioredoxin => DATP + H2O + Oxidized thioredoxin  (cytosol)
   Genes: WP_010845188.1

122. Ribonucleoside-triphosphate reductase (ATP) (flavodoxin)
   ATP + Flavodoxin (reduced) - obsolete => DATP + H2O + Flavodoxin (oxidized) - obsolete  (cytosol)
   Genes: (WP_010845188.1 and WP_013183672.1) or (WP_010845188.1 and WP_013183804.1) or (WP_010845188.1 and WP_013183160.1 and WP_013183308.1 and WP_013183804.1)

123. Ribonucleoside-triphosphate reductase (ATP) (flavodoxin)
   ATP + 2 Flavodoxin reduced + 2 H+ => DATP + 2 Flavodoxin semi oxidized + H2O  (cytosol)
   Genes: (WP_010845188.1 and WP_013183672.1) or (WP_010845188.1 and WP_013183804.1) or (WP_010845188.1 and WP_013183160.1 and WP_013183308.1 and WP_013183672.1) or (WP_010845188.1 and WP_013183160.1 and WP_013183308.1 and WP_013183804.1)

124. Ribonucleoside triphosphate reductase  GTP, EC 1.17.4.2
   GTP + Reduced thioredoxin => DGTP + H2O + Oxidized thioredoxin  (cytosol)
   Genes: WP_010845188.1

125. Ribonucleoside-triphosphate reductase (GTP) (flavodoxin)
   GTP + Flavodoxin (reduced) - obsolete => DGTP + H2O + Flavodoxin (oxidized) - obsolete  (cytosol)
   Genes: (WP_010845188.1 and WP_013183672.1) or (WP_010845188.1 and WP_013183804.1) or (WP_010845188.1 and WP_013183160.1 and WP_013183308.1 and WP_013183804.1)

126. Ribonucleoside-triphosphate reductase (GTP) (flavodoxin)
   2 Flavodoxin reduced + GTP + 2 H+ => DGTP + 2 Flavodoxin semi oxidized + H2O  (cytosol)
   Genes: (WP_010845188.1 and WP_013183672.1) or (WP_010845188.1 and WP_013183804.1) or (WP_010845188.1 and WP_013183160.1 and WP_013183308.1 and WP_013183672.1) or (WP_010845188.1 and WP_013183160.1 and WP_013183308.1 and WP_013183804.1)

Genes: WP_038251313.1, WP_013184373.1, WP_010845074.1, WP_038251053.1, WP_010846207.1, WP_010847823.1, WP_010845069.1, WP_010847811.1, WP_010845487.1, WP_010847148.1, WP_013183882.1, WP_010846849.1, WP_013183922.1, WP_013185473.1, WP_010846850.1, WP_010848450.1, WP_010848362.1, WP_013183640.1, WP_013184647.1, WP_013184877.1, WP_013185662.1, WP_038219718.1, WP_010846685.1, WP_010846029.1, WP_010846305.1, WP_010846308.1, WP_013183139.1, WP_013183579.1, WP_010845378.1, WP_013183558.1, WP_010845858.1, WP_010847176.1, WP_010848748.1, WP_010845608.1, WP_010846746.1, WP_013183262.1, WP_013183577.1, WP_010847965.1, WP_013183929.1, WP_010845277.1, WP_010848010.1, WP_010845548.1, WP_010845762.1, WP_013183538.1, WP_013184843.1, WP_010845712.1, WP_010845129.1, WP_010847822.1, WP_013141556.1, WP_013185348.1, WP_038218910.1, WP_010846798.1, WP_013184664.1, WP_010845188.1, WP_013183672.1, WP_013183804.1, WP_013183160.1, WP_013183308.1, WP_013185453.1, WP_010848619.1, WP_010847435.1